# Other glycan degradation - Larus michahellis (yellow-legged gull)
KEGG pathway lmic00511
Organism: Larus michahellis (yellow-legged gull) (Eukaryotes > Animals > Birds > other Neoaves)
Derived from the reference map by orthology, which does not show that the pathway is active here.
Only part of this genome's gene assignments is listed here.
Class: Metabolism > Glycan biosynthesis and metabolism

## Genes
- MAN2C1 (141748580): (RefSeq) alpha-mannosidase 2C1 isoform X1 [K01191; EC 3.2.1.24]
- MANBA (141744131): beta-mannosidase [K01192; EC 3.2.1.25]
- 141734527: lysosomal acid glucosylceramidase-like isoform X1 [K01201; EC 3.2.1.45]
- FUCA1 (141733178): alpha-L-fucosidase [K01206; EC 3.2.1.51]
- FUCA2 (141740947): alpha-L-fucosidase [K01206; EC 3.2.1.51]
- ENGASE (141751056): mannosyl-glycoprotein endo-beta-N-acetylglucosaminidase [K01227; EC 3.2.1.96]
- AGA (141743656): N4-(beta-N-acetylglucosaminyl)-L-asparaginase [K01444; EC 3.5.1.26]
- GLB1 (141738998): beta-galactosidase [K12309; EC 3.2.1.23]
- MAN2B1 (141734813): lysosomal alpha-mannosidase [K12311; EC 3.2.1.24]
- MAN2B2 (141743427): epididymis-specific alpha-mannosidase [K12312; EC 3.2.1.24]
- NEU3 (141737496): sialidase-2/3/4 [K12357; EC 3.2.1.18]
- NEU4 (141744522): sialidase-2/3/4 [K12357; EC 3.2.1.18]
- NEU2 (141744725): sialidase-2/3/4 [K12357; EC 3.2.1.18]
- HEXB (141735797): hexosaminidase [K12373; EC 3.2.1.52]
- HEXA (141748696): hexosaminidase [K12373; EC 3.2.1.52]
- 141747608: hexosaminidase [K14459; EC 3.2.1.52]
- HEXD (141751145): hexosaminidase [K14459; EC 3.2.1.52]
- GBA2 (141735902): non-lysosomal glucosylceramidase [K17108; EC 3.2.1.45]
